(R)-pantothenate biosynthesis in Noviherbaspirillum humi

Class: Cofactor biosynthesis. Proteins placed by automatic annotation (unreviewed entries).

Sub-pathway: (R)-pantoate from 3-methyl-2-oxobutanoate
Step 1 of 2: 3-methyl-2-oxobutanoate hydroxymethyltransferase (EC 2.1.2.11). Genes: panB (SAMN06265795_102517, A0A239E3X4)
  (6R)-5,10-methylene-5,6,7,8-tetrahydrofolate + 3-methyl-2-oxobutanoate + H2O = 2-dehydropantoate + (6S)-5,6,7,8-tetrahydrofolate [RHEA:11824]
Step 2 of 2: 2-dehydropantoate 2-reductase (EC 1.1.1.169). Genes: SAMN06265795_106203 (A0A239HD50)
  (R)-pantoate + NADP(+) = 2-dehydropantoate + NADPH + H(+) [RHEA:16233]

Sub-pathway: beta-alanine from L-aspartate
Step 1 of 1: aspartate 1-decarboxylase (EC 4.1.1.11). Genes: panD (SAMN06265795_13218, A0A239M6Z1)
  L-aspartate + H(+) = beta-alanine + CO2 [RHEA:19497]

Sub-pathway: (R)-pantothenate from (R)-pantoate and beta-alanine
Step 1 of 1: pantoate--beta-alanine ligase (AMP-forming) (EC 6.3.2.1). Genes: panC (SAMN06265795_105148, A0A239GRI1)
  (R)-pantoate + beta-alanine + ATP = (R)-pantothenate + AMP + diphosphate + H(+) [RHEA:10912]
